Sulfur relay system - Sugiyamaella lignohabitans
KEGG pathway slb04122
Organism: Sugiyamaella lignohabitans (Eukaryotes > Fungi > Ascomycetes > Dipodascomycetes)
The steps and any description are KEGG's general ones. This genome's genes are matched to them by orthology.
Class: Genetic Information Processing > Folding, sorting and degradation

Interactions and regulation (reference wiring, genes placed by orthology)
* Key: -> activation, -| inhibition, => induced expression, =| repressed expression, --- binding, -+- dissociation, ..> indirect effect, -/- lost interaction, ... state change.
* NFS1 -> TUM1
* TUM1 -> UBA4
* NCS6 -> NCS2
* NFS1 -> UBA4
* AWJ20_3089 [MOCS2B] --- UBA4

Genes
* NFS1 (AWJ20_145): Nfs1p [K04487; EC 2.8.1.7]
* TUM1 (AWJ20_3535): Tum1p [K01011; EC 2.8.1.1, 2.8.1.2]
* UBA4 (AWJ20_567): Uba4p [K11996; EC 2.7.7.80, 2.8.1.11]
* NCS6 (AWJ20_1322): Ncs6p [K14168; EC 2.7.7.-]
* NCS2 (AWJ20_2895): Ncs2p [K14169]
* AHP1 (AWJ20_2635): Ahp1p [K14171; EC 1.11.1.24]
* AWJ20_3089: Molybdopterin-converting factor subunit 2 [K03635; EC 2.8.1.12]
